Streptomycin biosynthesis - Tardibacter chloracetimidivorans
KEGG pathway sphj00521
Organism: Tardibacter chloracetimidivorans (Prokaryotes > Bacteria > Alphaproteobacteria > Tardibacter)
The steps and any description are KEGG's general ones. This genome's genes are matched to them by orthology.
Class: Metabolism > Biosynthesis of other secondary metabolites

Streptomycin is an aminocyclitol-aminoglycoside antibiotic produced by Streptomyces griseus. Streptomycin consists of aminocyclitol (streptidine), 6-deoxyhexose (streptose), and N-methyl-L-glucosamine moieties, which are formed by independent biosynthetic pathways. All of the moieties are derived from D-glucose. The streptidine moiety is synthesized via myo-inositol, which is then oxidized at C-1 and transaminated to give scyllo-inosamine. After phosphorylation, the compound is transamidinated by arginine. The same procedure is repeated at the C-3 position. The streptose moiety is made from D-glucose via a dTDP-glucose pathway. The exact biosynthetic route for the N-methyl-L-glucosamine moiety is unknown, though the biosynthetic gene cluster have been proposed.

Reactions:
* D-Glucose 6-phosphate <=> 1D-myo-Inositol 3-phosphate (R07324, EC 5.5.1.4). Catalysed by myo-inositol-1-phosphate synthase: BSL82_06120, BSL82_01695.
* 1D-myo-Inositol 3-phosphate => myo-Inositol. 1D-myo-Inositol 3-phosphate + H2O <=> myo-Inositol + Orthophosphate (R01187, EC 3.1.3.25). Catalysed by myo-inositol-1(or 4)-monophosphatase: BSL82_12610, BSL82_01805.
* D-Glucose => D-Glucose 6-phosphate. ATP + D-Glucose <=> ADP + D-Glucose 6-phosphate (R00299, EC 2.7.1.2). Catalysed by glucokinase: BSL82_09305.
